Organism: Magnolia biondii
Source: MapMan bin assignment (PLAZA 5.0)

L-galactose biosynthesis pathway (12):
MBI16_g42315_MAGBIO, MBI07_g19551_MAGBIO, MBI13_g34061_MAGBIO, MBI14_g09016_MAGBIO, MBI03_g28429_MAGBIO, MBI18_g09776_MAGBIO, MBI05_g02641_MAGBIO, MBI03_g36664_MAGBIO, MBI16_g23455_MAGBIO, MBI04_g19770_MAGBIO, MBI11_g28617_MAGBIO, MBI16_g35805_MAGBIO

L-gulose and D-gluconorate biosynthesis pathways (8):
MBI04_g14934_MAGBIO, MBI09_g04380_MAGBIO, MBI04_g43055_MAGBIO, MBI09_g04372_MAGBIO, MBI04_g15580_MAGBIO, MBI09_g04382_MAGBIO, MBI12_g21575_MAGBIO, MBI09_g04379_MAGBIO

Transporter (2):
MBI05_g45683_MAGBIO MBI18_g40972_MAGBIO

MapMan bin: Redox homeostasis > ascorbate-based redox regulation > ascorbate metabolism
Identifier: 10.5.6
Parent bin: Redox homeostasis > ascorbate-based redox regulation
Child terms with annotated genes: Redox homeostasis > ascorbate-based redox regulation > ascorbate metabolism > L-galactose biosynthesis pathway (12); Redox homeostasis > ascorbate-based redox regulation > ascorbate metabolism > L-gulose and D-gluconorate biosynthesis pathways (8); Redox homeostasis > ascorbate-based redox regulation > ascorbate metabolism > ascorbate transporter (2)
